Propanoate degradation in Pedococcus bigeumensis

Class: Organic acid metabolism. Proteins placed by automatic annotation (unreviewed entries).

Member: aconitate hydratase (EC 4.2.1.3). Genes: EAH86_07590 (A0A502D2J2)
  citrate = D-threo-isocitrate [RHEA:10336]
Member: 3-isopropylmalate dehydratase (EC 4.2.1.33). Genes: leuC (EAH86_13130, A0A502CUF4)
  (2R,3S)-3-isopropylmalate = (2S)-2-isopropylmalate [RHEA:32287]
